Organism: Aspergillus versicolor CBS 583.65. Proteins placed by automatic annotation (unreviewed entries).

Sub-pathway: isopentenyl diphosphate from (R)-mevalonate
Step 1 of 3: mevalonate kinase (EC 2.7.1.36). Genes: ASPVEDRAFT_131319 (A0A1L9PLJ1)
  (R)-mevalonate + ATP = (R)-5-phosphomevalonate + ADP + H(+) [RHEA:17065]
Step 2 of 3: phosphomevalonate kinase (EC 2.7.4.2). Genes: ASPVEDRAFT_493660 (A0A1L9PBP5)
  (R)-5-phosphomevalonate + ATP = (R)-5-diphosphomevalonate + ADP [RHEA:16341]
Step 3 of 3: diphosphomevalonate decarboxylase (EC 4.1.1.33). Genes: ASPVEDRAFT_54042 (A0A1L9PQ77)
  (R)-5-diphosphomevalonate + ATP = isopentenyl diphosphate + ADP + CO2 + phosphate [RHEA:23732]

Not placed at a step:
Other members. Genes: ASPVEDRAFT_49868 (A0A1L9P904)

Pathway: isopentenyl diphosphate biosynthesis via mevalonate pathway (isoprenoid biosynthesis) in Aspergillus versicolor CBS 583.65.
